Tetrahydrofolate interconversion in Rhodothermus profundi

Class: One-carbon metabolism. Proteins placed by automatic annotation (unreviewed entries).

Member: glycine hydroxymethyltransferase (EC 2.1.2.1). Genes: glyA (SAMN04488087_1603, A0A1M6TZY3)
  (6R)-5,10-methylene-5,6,7,8-tetrahydrofolate + glycine + H2O = (6S)-5,6,7,8-tetrahydrofolate + L-serine [RHEA:15481]
Member: methylenetetrahydrofolate reductase (NADH) (EC 1.5.1.54); methylenetetrahydrofolate reductase [NAD(P)H] (EC 1.5.1.20). Genes: SAMN04488087_1506 (A0A1M6TRK5)
  (6S)-5-methyl-5,6,7,8-tetrahydrofolate + NAD(+) = (6R)-5,10-methylene-5,6,7,8-tetrahydrofolate + NADH + H(+) [RHEA:19821]
Member: methylenetetrahydrofolate dehydrogenase (NADP(+)) (EC 1.5.1.5); methenyltetrahydrofolate cyclohydrolase (EC 3.5.4.9). Genes: folD (SAMN04488087_2338, A0A1M6WKZ4)
  (6R)-5,10-methylene-5,6,7,8-tetrahydrofolate + NADP(+) = (6R)-5,10-methenyltetrahydrofolate + NADPH [RHEA:22812]
  (6R)-5,10-methenyltetrahydrofolate + H2O = (6R)-10-formyltetrahydrofolate + H(+) [RHEA:23700]
